Gut microbiome atlas model msp_0505: Ascorbate and aldarate metabolism
Organism: unclassified Oscillibacter (metagenomic species pangenome msp_0505)
5 reactions.
The model file names no subsystems; reactions are grouped by the subsystem or pathway that their identifiers have in BiGG, VMH, KEGG or MetaCyc, so a group may be only a fragment of its pathway.

1. 5-Dehydro-4-deoxy-D-glucarate tartronate-semialdehyde-lyase, EC 4.1.2.20
   5-Dehydro-4-deoxy-D-glucarate ⇌ Pyruvate + Tartronate semialdehyde  (cytosol)

2. rxn02346, EC 4.1.2.20
   Pyruvate + Tartronate semialdehyde ⇌ 2-Dehydro-3-deoxy-D-glucarate  (cytosol)

3. rxn07489, EC 3.1.3.-
   H2O + L-Galactose 1-phosphate → Phosphate + H+ + L-Galactose  (cytosol)

4. rxn07490, EC 1.1.1.122
   NAD + L-Galactose ⇌ NADH + H+ + L-Galactono-1,4-lactone  (cytosol)

5. L-ascorbate 6-phosphate lactonase, EC 3.1.1.-
   H2O + L-Ascorbate 6-phosphate → 3-keto-L-gulonate-6-phosphate  (cytosol)